Lipid metabolism > glycerolipid biosynthesis > phosphatidylethanolamine > mitochondrial phosphatidylserine decarboxylation pathway > membrane juxtaposition-dependent route > MICOS complex > component Mic10
Lolium perenne, MapMan bin assignment (PLAZA 5.0)

Identifier: 5.2.4.3.2.1.2
Parent bin: Lipid metabolism > glycerolipid biosynthesis > phosphatidylethanolamine > mitochondrial phosphatidylserine decarboxylation pathway > membrane juxtaposition-dependent route > MICOS complex

Genes assigned to this bin (1):
- V3.Lp_chr4_0G1582
